# Protein modification > lipidation > glycophosphatidylinositol (GPI) anchor addition > GPI pre-assembly > mannosyltransferase-I complex > stabilizing component *(PIG-X)

Organism: Solanum tuberosum
Source: MapMan bin assignment (Mercator4 v7, UniTato)

Genes assigned to this bin (1):
- Soltu.DM.08G022370

Identifier: 18.3.1.1.3.2
Parent bin: Protein modification > lipidation > glycophosphatidylinositol (GPI) anchor addition > GPI pre-assembly > mannosyltransferase-I complex
